Glycine biosynthesis in Mycoplasma leachii PG50

Class: Amino-acid biosynthesis. Proteins placed by automatic annotation (unreviewed entries).

Sub-pathway: glycine from L-serine
Step 1 of 1: glycine hydroxymethyltransferase (EC 2.1.2.1). Genes: glyA (MSB_A0124, E4PT95)
  (6R)-5,10-methylene-5,6,7,8-tetrahydrofolate + glycine + H2O = (6S)-5,6,7,8-tetrahydrofolate + L-serine [RHEA:15481]
